A KEGG organism pathway
Organism: Akkermansia glycaniphila (Prokaryotes > Bacteria > Verrucomicrobiota > Akkermansia)
Genes are placed on KEGG's reference pathway by orthology. The organism may not use every step.

[Interactions and regulation (reference wiring, genes placed by orthology)]
PYTT_0665 [mexZ] represses expression of PYTT_0666 [mexX] and PYTT_0667 [mexY].
PYTT_1668 [penP] inhibits beta-Lactam antibiotics.
beta-Lactam antibiotics inhibits PYTT_0375 [mrcA]/PYTT_2146 [mrcA], PYTT_2471 [pbp2A], PYTT_2331 [mrdA] and the complex of PYTT_0667 [mexY] + PYTT_2005 [acrA]/PYTT_0666 [mexX] + PYTT_1960 [oprM]/PYTT_2007 [oprM].
beta-Lactam antibiotics indirectly activates PYTT_0438 [oppA] group (PYTT_0438 [oppA], PYTT_0437 [oppB], PYTT_0436 [oppC], PYTT_1944 [oppD]).
PYTT_0438 [oppA] group indirectly activates PYTT_2532 [nagZ].

[Genes]
PYTT_2532: glycoside hydrolase superfamily [K01207; EC 3.2.1.52]
PYTT_0438: bacterial extracellular solute-binding proteins family 5 middle [K15580]
PYTT_0437: binding-protein-dependent transport system inner membrane component [K15581]
PYTT_0436: binding-protein-dependent transport system inner membrane component [K15582]
PYTT_1944: abc transporter [K15583]
PYTT_1668: beta-lactamase class a signature [K17836; EC 3.5.2.6]
PYTT_0665: tetr bacterial regulatory protein hth signature [K18129]
PYTT_0666: rnd mfp: efflux transporter rnd family mfp subunit [K18094]
PYTT_0667: 2a0602: rnd transporter hydrophobe/amphiphile efflux-1 (hae1) family [K18095]
PYTT_2005: rnd mfp: efflux transporter rnd family mfp subunit [K03585]
PYTT_1960: outer membrane efflux protein [K18139]
PYTT_2007: outer membrane efflux protein [K18139]
PYTT_0375: transglycosylase [K05366; EC 2.4.99.28, 3.4.16.4]
PYTT_2146: transglycosylase [K05366; EC 2.4.99.28, 3.4.16.4]
PYTT_2471: transglycosylase [K12555; EC 2.4.99.28, 3.4.16.4]
PYTT_2331: beta-lactamase/transpeptidase-like [K05515; EC 3.4.16.4]

Name of this pathway: beta-Lactam resistance - Akkermansia glycaniphila
KEGG pathway agl01501
Class: Human Diseases > Drug resistance: antimicrobial

The beta-lactam antibiotics are the most widely used group of antibiotics, which exert their effect by interfering with the structural crosslinking of peptidoglycans in bacterial cell walls. Over the past decades, a rapid increase in the number of beta-lactam-resistant clinical isolates is observed. Bacterial resistance to beta-lactam antibiotics can be achieved by any of the following strategies: producing inactivating enzymes called beta-lactamases, altering the beta-lactam targets of penicillin-binding proteins (PBPs), reducing transport of beta-lactams into the periplasmic space via changes in porins, and using the mechanisms for exclusion of beta-lactams by way of efflux pumps. Resistance may result from intrinsic properties of organisms, through gene mutations, and through plasmid- and transposon-specified genes.
